Organism: Methyloceanibacter methanicus. Proteins placed by automatic annotation (unreviewed entries).

Sub-pathway: L-histidine from 5-phospho-alpha-D-ribose 1-diphosphate
Step 1 of 9: ATP phosphoribosyltransferase (EC 2.4.2.17). Genes: hisG (AUC68_03305, A0A1E3W2Y8)
  1-(5-phospho-beta-D-ribosyl)-ATP + diphosphate = 5-phospho-alpha-D-ribose 1-diphosphate + ATP [RHEA:18473]
Step 3 of 9: phosphoribosyl-AMP cyclohydrolase (EC 3.5.4.19); phosphoribosyl-ATP diphosphatase (EC 3.6.1.31). Genes: hisI (AUC68_09095, A0A1E3VYX9)
  1-(5-phospho-beta-D-ribosyl)-5'-AMP + H2O = 1-(5-phospho-beta-D-ribosyl)-5-[(5-phospho-beta-D-ribosylamino)methylideneamino]imidazole-4-carboxamide [RHEA:20049]
  1-(5-phospho-beta-D-ribosyl)-ATP + H2O = 1-(5-phospho-beta-D-ribosyl)-5'-AMP + diphosphate + H(+) [RHEA:22828]
Step 4 of 9: 1-(5-phosphoribosyl)-5-[(5-phosphoribosylamino)methylideneamino]imidazole-4-carboxamide isomerase (EC 5.3.1.16). Genes: hisA (AUC68_12530, A0A1E3W5V4)
  1-(5-phospho-beta-D-ribosyl)-5-[(5-phospho-beta-D-ribosylamino)methylideneamino]imidazole-4-carboxamide = 5-[(5-phospho-1-deoxy-D-ribulos-1-ylimino)methylamino]-1-(5-phospho-beta-D-ribosyl)imidazole-4-carboxamide [RHEA:15469]
Step 5 of 9: imidazole glycerol-phosphate synthase (EC 4.3.2.10). Genes: hisF (AUC68_12535, A0A1E3W628)
  5-[(5-phospho-1-deoxy-D-ribulos-1-ylimino)methylamino]-1-(5-phospho-beta-D-ribosyl)imidazole-4-carboxamide + L-glutamine = D-erythro-1-(imidazol-4-yl)glycerol 3-phosphate + 5-amino-1-(5-phospho-beta-D-ribosyl)imidazole-4-carboxamide + L-glutamate + H(+) [RHEA:24793]
Step 5 of 9: imidazole glycerol-phosphate synthase (EC 4.3.2.10); glutaminase (EC 3.5.1.2). Genes: hisH (AUC68_12525, A0A1E3W5T1)
  5-[(5-phospho-1-deoxy-D-ribulos-1-ylimino)methylamino]-1-(5-phospho-beta-D-ribosyl)imidazole-4-carboxamide + L-glutamine = D-erythro-1-(imidazol-4-yl)glycerol 3-phosphate + 5-amino-1-(5-phospho-beta-D-ribosyl)imidazole-4-carboxamide + L-glutamate + H(+) [RHEA:24793]
  L-glutamine + H2O = L-glutamate + NH4(+) [RHEA:15889]
Step 6 of 9: imidazoleglycerol-phosphate dehydratase (EC 4.2.1.19). Genes: hisB (AUC68_12515, A0A1E3W5Z7)
  D-erythro-1-(imidazol-4-yl)glycerol 3-phosphate = 3-(imidazol-4-yl)-2-oxopropyl phosphate + H2O [RHEA:11040]
Step 7 of 9: histidinol-phosphate transaminase (EC 2.6.1.9). Genes: hisC (AUC68_15370, A0A1E3W4B4)
  L-histidinol phosphate + 2-oxoglutarate = 3-(imidazol-4-yl)-2-oxopropyl phosphate + L-glutamate [RHEA:23744]

Pathway: L-histidine biosynthesis (amino-acid biosynthesis) in Methyloceanibacter methanicus.
